Organism: Homo sapiens

Components:
U2SURP (U2 snRNP-associated SURP motif-containing protein, UniProt O15042)
HTATSF1 (17S U2 SnRNP complex component HTATSF1, UniProt O43719)
RBM10 (RNA-binding protein 10, UniProt P98175)
CHERP (Calcium homeostasis endoplasmic reticulum protein, UniProt Q8IWX8)
PCNP (PEST proteolytic signal-containing nuclear protein, UniProt Q8WW12)
CCDC124 (Coiled-coil domain-containing protein 124, UniProt Q96CT7)
RBM17 (Splicing factor 45, UniProt Q96I25)
TRIR (Protein TRIR, UniProt Q9BQ61)
SCAF8 (SR-related and CTD-associated factor 8, UniProt Q9UPN6)

hu.MAP: huMAP3_08220.1
Evidence: machine learning method evidence used in automatic assertion (ECO:0008004)

Complex: Predicted complex CCDC124-CHERP-HTATSF1-PCNP and others
Complex Portal accession: CPX-15301